Organism: Pyrus bretschneideri
Source: PlantRegMap
Method: promoter scan with the factor's binding motif, no further support

Genes with the motif in their promoter (91):
Pbr000872.1, Pbr004130.1, Pbr027161.1, Pbr003046.1, Pbr020573.1, Pbr001707.1, Pbr019944.1, Pbr001439.1, Pbr016570.1, Pbr009041.1, Pbr008502.1, Pbr042810.1, Pbr000547.1, Pbr038171.1, Pbr018457.1, Pbr042136.1, Pbr013709.1, Pbr038815.1, Pbr018936.1, Pbr012188.1, Pbr012343.1, Pbr018078.1, Pbr011914.1, Pbr001296.1, Pbr036497.1,
Pbr032128.3, Pbr036773.1, Pbr001298.1, Pbr016561.1, Pbr017015.1, Pbr005005.1, Pbr020476.1, Pbr000168.1, Pbr015740.1, Pbr008854.1, Pbr041938.2, Pbr012984.1, Pbr010318.1, Pbr022874.1, Pbr002281.1, Pbr033887.2, Pbr034774.1, Pbr037887.1, Pbr005669.1, Pbr013297.1, Pbr004380.1, Pbr040429.1, Pbr001634.1, Pbr007692.1, Pbr014524.1,
Pbr016402.1, Pbr038533.1, Pbr022700.1, Pbr018923.1, Pbr011524.1, Pbr000654.1, Pbr039672.1, Pbr018454.1, Pbr005703.1, Pbr036525.1, Pbr026480.1, Pbr027326.1, Pbr000272.1, Pbr029953.1, Pbr011095.1, Pbr037808.1, Pbr019579.3, Pbr003581.1, Pbr005406.1, Pbr035739.1, Pbr037533.1, Pbr026230.2, Pbr006570.1, Pbr033616.1, Pbr042761.1,
Pbr031669.1, Pbr003656.1, Pbr036827.1, Pbr008628.1, Pbr014179.1, Pbr002422.1, Pbr017403.1, Pbr040083.1, Pbr015490.1, Pbr023086.1, Pbr031663.1, Pbr019790.1, Pbr030881.1, Pbr022004.1, Pbr009031.1, Pbr022187.1

Regulon: Pbr001424.1 targets
